Organism: Tripterygium wilfordii
Source: MapMan bin assignment (PLAZA 5.0)

Genes assigned to this bin (2):
- TWI39G0664
- TWI23G0413

MapMan bin: Protein homeostasis > proteolysis > serine-type peptidase activities > chloroplast Clp-type protease complex > chaperone component ClpC
Identifier: 19.4.2.9.4
Parent bin: Protein homeostasis > proteolysis > serine-type peptidase activities > chloroplast Clp-type protease complex
